Fatty acids biosynthesis in Syntrophobacter fumaroxidans MPOB

Genome GCF_000014965.1 (Thermodesulfobacteriota); 12 of 15 orthologous groups present.

- AccB, Biotin carboxyl carrier protein (COG0511): SFUM_RS02365 (WP_011697334.1, 661 aa)
- AccC, Biotin carboxylase (COG0439; EC 6.3.4.14): SFUM_RS12040 (WP_011699178.1, 385 aa)
  N(6)-biotinyl-L-lysyl-[protein] + hydrogencarbonate + ATP = N(6)-carboxybiotinyl-L-lysyl-[protein] + ADP + phosphate + H(+)
- FabD, Malonyl CoA-acyl carrier protein transacylase (COG0331; EC 2.3.1.39): SFUM_RS16980 (WP_011700083.1, 306 aa)
  holo-[ACP] + malonyl-CoA = malonyl-[ACP] + CoA
- FabH, 3-oxoacyl-[acyl-carrier-protein] synthase III (COG0332; EC 2.3.1.41;EC 2.3.1.180): SFUM_RS00605 (WP_011696989.1, 332 aa), SFUM_RS04845 (WP_011697800.1, 331 aa)
  a fatty acyl-[ACP] + malonyl-[ACP] + H(+) = a 3-oxoacyl-[ACP] + holo-[ACP] + CO2; malonyl-[ACP] + acetyl-CoA + H(+) = 3-oxobutanoyl-[ACP] + CO2 + CoA
- FabG, 3-oxoacyl-[acyl-carrier-protein] reductase (COG1028; EC 1.1.1.100): SFUM_RS00600 (WP_011696988.1, 263 aa), SFUM_RS07145 (WP_011698236.1, 247 aa), SFUM_RS22155 (WP_011700512.1, 247 aa)
  a (3R)-hydroxyacyl-[ACP] + NADP(+) = a 3-oxoacyl-[ACP] + NADPH + H(+)
- FabA, 3-hydroxymyristoyl/3-hydroxydecanoyl-[acyl carrier protein] dehydratase (COG0764; EC 4.2.1.59): SFUM_RS13640 (WP_011699475.1, 176 aa), SFUM_RS19220 (WP_011700513.1, 102 aa), SFUM_RS19385 (WP_011700543.1, 147 aa)
  a (3R)-hydroxyacyl-[ACP] = a (2E)-enoyl-[ACP] + H2O
- FabB, 3-oxoacyl-[acyl-carrier-protein] synthase (COG0304; EC 2.3.1.41): SFUM_RS07150 (WP_011698237.1, 418 aa), SFUM_RS13645 (WP_011699476.1, 427 aa), SFUM_RS19200 (WP_041441044.1, 404 aa)
  a fatty acyl-[ACP] + malonyl-[ACP] + H(+) = a 3-oxoacyl-[ACP] + holo-[ACP] + CO2
- PaaJ, Acetyl-CoA acetyltransferase (COG0183; EC 2.3.1.9): SFUM_RS07285 (WP_011698265.1, 397 aa), SFUM_RS11785 (WP_011699131.1, 426 aa), SFUM_RS18500 (WP_011700377.1, 394 aa)
  2 acetyl-CoA = acetoacetyl-CoA + CoA
- FadB, 3-hydroxyacyl-CoA dehydrogenase (COG1250; EC 1.1.1.35): SFUM_RS07290 (WP_011698266.1, 681 aa), SFUM_RS18505 (WP_011700378.1, 287 aa)
  a (3S)-3-hydroxyacyl-CoA + NAD(+) = a 3-oxoacyl-CoA + NADH + H(+)
- CaiD, Enoyl-CoA hydratase/carnithine racemase (COG1024; EC 4.2.1.17;EC 4.2.1.149): SFUM_RS07245 (WP_011698257.1, 261 aa), SFUM_RS07290 (WP_011698266.1, 681 aa), SFUM_RS18510 (WP_011700379.1, 259 aa)
  (1) a 4-saturated-(3S)-3-hydroxyacyl-CoA = a (3E)-enoyl-CoA + H2O. (2) a (3S)-3-hydroxyacyl-CoA = a (2E)-enoyl-CoA + H2O; (R)-carnitinyl-CoA = crotonobetainyl-CoA + H2O
- CaiA, Acyl-CoA dehydrogenase (COG1960; EC 1.3.99.-): SFUM_RS06580 (WP_011698123.1, 394 aa), SFUM_RS07130 (WP_011698233.1, 389 aa), SFUM_RS07280 (WP_011698264.1, 619 aa), SFUM_RS19065 (WP_041441030.1, 381 aa), SFUM_RS20280 (WP_041441125.1, 379 aa), SFUM_RS22030 (WP_011700089.1, 555 aa)
- AcpP, Acyl carrier protein (COG0236): SFUM_RS13650 (WP_011699477.1, 80 aa), SFUM_RS17870 (WP_279614606.1, 76 aa), SFUM_RS22150 (WP_011700511.1, 124 aa)
Not found in this genome: AccA (COG0825), AccD (COG0777), FabI (COG0623)
